pyruvate fermentation to butanol I in Hypericibacter adhaerens
Subsystem of Hypericibacter-adhaerens (paromita98/RECONSTRUCTION-OF-GENOME-SCALE-METABOLIC-MODEL), a genome-scale metabolic model of Hypericibacter adhaerens. It holds 32 reactions and 25 genes.

reaction | equation | compartment | EC | gene rule | PMID
Ethanol:NADP+ oxidoreductase | NADP + Ethanol <-> H+ + NADPH + Acetaldehyde | cytosol | 1.1.1.2 | NZ_CP042582_1_2697268_2696261 | -
Glycerol:NADP+ oxidoreductase | NADP + Glycerol <-> H+ + NADPH + D-Glyceraldehyde | cytosol | 1.1.1.21, 1.1.1.139 | NZ_CP042582_1_2697268_2696261 or NZ_CP042582_1_4538686_4539510 or NZ_CP042582_1_4682220_4681402 | -
(S)-3-Hydroxybutanoyl-CoA:NAD+ oxidoreductase | NAD + (S)-3-Hydroxybutyryl-CoA <-> H+ + NADH + Acetoacetyl-CoA | cytosol | 1.1.1.35 | NZ_CP042582_1_2038860_2039690 or NZ_CP042582_1_4930486_4931340 | -
Acetyl-CoA:acetyl-CoA C-acetyltransferase | 2 Acetyl-CoA <-> CoA + Acetoacetyl-CoA | cytosol | 2.3.1.9 | NZ_CP042582_1_2041346_2042512 or NZ_CP042582_1_4502421_4503593 or NZ_CP042582_1_4973079_4971922 or NZ_CP042582_1_5308661_5309782 or NZ_CP042582_1_709560_708397 | -
indole-3-ethanol:NADP+ oxidoreductase | NADP + Tryptophol <-> H+ + NADPH + Indoleacetaldehyde | cytosol | 1.1.1.2 | NZ_CP042582_1_2697268_2696261 | -
(S)-3-Hydroxybutanoyl-CoA hydro-lyase | (S)-3-Hydroxybutyryl-CoA <-> H2O + Crotonyl-CoA | cytosol | 4.2.1.55 | NZ_CP042582_1_3232088_3231441 or NZ_CP042582_1_5069390_5068545 | -
(3R)-3-Hydroxybutanoyl-CoA hydro-lyase | (R)-3-Hydroxybutanoyl-CoA <-> H2O + Crotonyl-CoA | cytosol | 4.2.1.55 | NZ_CP042582_1_3232088_3231441 or NZ_CP042582_1_5069390_5068545 | -
rxn03874 | H2O + H+ + Crotonyl-CoA <-> 3-Hydroxybutanoyl-CoA | cytosol | 4.2.1.55 | NZ_CP042582_1_3232088_3231441 or NZ_CP042582_1_5069390_5068545 | -
Butyryl-CoA dehydrogenase (Etf complex) | 2 NADH + Crotonyl-CoA + 2 Oxidizedferredoxin -> 2 NAD + Butyryl-CoA + 2 Reducedferredoxin | cytosol | 1.3.1.109 | NZ_CP042582_1_129529_130617 or NZ_CP042582_1_2119957_2121102 or NZ_CP042582_1_2266398_2267495 or NZ_CP042582_1_2273796_2274941 or NZ_CP042582_1_2707195_2706050 or NZ_CP042582_1_290827_291939 or NZ_CP042582_1_3042904_3044058 or NZ_CP042582_1_3381616_3380483 or NZ_CP042582_1_3826903_3828033 or NZ_CP042582_1_5764172_5763045 | -
butanoyl-CoA:acetyl-CoA C-butanoyltransferase | Acetyl-CoA + Butyryl-CoA <-> CoA + 3-Oxohexanoyl-CoA | cytosol | 2.3.1.9, 2.3.1.16 | NZ_CP042582_1_4502391_4503671 or NZ_CP042582_1_4973085_4971922 | -
(S)-Hydroxyhexanoyl-CoA:NAD+ oxidoreductase | NAD + (S)-Hydroxyhexanoyl-CoA <-> H+ + NADH + 3-Oxohexanoyl-CoA | cytosol | 1.1.1.35 | NZ_CP042582_1_2038860_2039690 or NZ_CP042582_1_4930486_4931340 | -
pyruvate ferredoxin oxidoreductase | H+ + CO2 + Acetyl-CoA + 2 Reducedferredoxin <-> Pyruvate + CoA + 2 Oxidizedferredoxin | cytosol | 1.2.7.1, 1.2.7.2 | - | -
PDH2 | 2 H+ + Pyruvate + CoA + FMN -> CO2 + Acetyl-CoA + FMNH2 | cytosol | 1.2.7.1, 1.2.7.2 | - | -
2-oxobutanoate:ferredoxin 2-oxidoreductase (CoA-propionylating) | CoA + 2-Oxobutyrate + 2 Oxidizedferredoxin -> H+ + CO2 + Propionyl-CoA + 2 Reducedferredoxin | cytosol | 1.2.7.1, 1.2.7.2 | - | -
(S)-3-Hydroxyhexadecanoyl-CoA:NAD+ oxidoreductase | NAD + (S)-3-Hydroxyhexadecanoyl-CoA <-> H+ + NADH + 3-Oxopalmitoyl-CoA | cytosol | 1.1.1.35 | NZ_CP042582_1_2038860_2039690 or NZ_CP042582_1_4930486_4931340 | -
(S)-3-Hydroxydodecanoyl-CoA:NAD+ oxidoreductase | NAD + (S)-3-Hydroxydodecanoyl-CoA <-> H+ + NADH + 3-Oxododecanoyl-CoA | cytosol | 1.1.1.35 | NZ_CP042582_1_2038860_2039690 or NZ_CP042582_1_4930486_4931340 | -
(S)-Hydroxydecanoyl-CoA:NAD+ oxidoreductase | NAD + (S)-Hydroxydecanoyl-CoA <-> H+ + NADH + 3-Oxodecanoyl-CoA | cytosol | 1.1.1.35 | NZ_CP042582_1_2038860_2039690 or NZ_CP042582_1_4930486_4931340 | -
(S)-Hydroxyoctanoyl-CoA:NAD+ oxidoreductase | NAD + (S)-Hydroxyoctanoyl-CoA <-> H+ + NADH + 3-Oxooctanoyl-CoA | cytosol | 1.1.1.35 | NZ_CP042582_1_2038860_2039690 or NZ_CP042582_1_4930486_4931340 | -
3alpha,7alpha,24-trihydroxy-5beta-cholestanoyl-CoA:NAD+ oxidoreductase | NAD + 3alpha,7alpha,24-Trihydroxy-5beta-cholestanoyl-CoA <-> H+ + NADH + 3alpha,7alpha-Dihydroxy-5beta-24-oxocholestanoyl-CoA | cytosol | 1.1.1.35 | NZ_CP042582_1_2038860_2039690 or NZ_CP042582_1_4930486_4931340 | -
3alpha,7alpha,12alpha,24-tetrahydroxy-5beta-cholestanoyl-CoA:NAD+ oxidoreductase | NAD + 3alpha,7alpha,12alpha,24-Tetrahydroxy-5beta-cholestanoyl-CoA <-> H+ + NADH + 3alpha,7alpha,12alpha-Trihydroxy-5beta-24-oxocholestanoyl-CoA | cytosol | 1.1.1.35 | NZ_CP042582_1_2038860_2039690 or NZ_CP042582_1_4930486_4931340 | -
3alpha,7alpha,12alpha,24-tetrahydroxy-5beta-cholestanoyl-CoA:NAD+ oxidoreductase | NAD + (24R,25R)-3alpha,7alpha,12alpha,24-Tetrahydroxy-5beta-cholestan-26- oyl-CoA <-> H+ + NADH + 3alpha,7alpha,12alpha-Trihydroxy-5beta-24-oxocholestanoyl-CoA | cytosol | 1.1.1.35 | NZ_CP042582_1_2038860_2039690 or NZ_CP042582_1_4930486_4931340 | -
6-Hydroxyhexanoate:NADP+ oxidoreductase | NADP + 6-Hydroxyhexanoate <-> H+ + NADPH + 6-Oxohexanoate | cytosol | 1.1.1.2 | NZ_CP042582_1_2697268_2696261 | -
(3S)-3-Hydroxyacyl-CoA:NAD+ oxidoreductase | NAD + (Hydroxymethylphenyl)succinyl-CoA <-> H+ + NADH + Benzoylsuccinyl-CoA | cytosol | 1.1.1.35 | NZ_CP042582_1_2038860_2039690 or NZ_CP042582_1_4930486_4931340 | -
(S)-3-hydroxyacyl-CoA:NAD+ oxidoreductase | H+ + NADH + 3-Oxoadipyl-CoA -> NAD + (3S)-3-Hydroxyadipyl-CoA | cytosol | 1.1.1.35 | NZ_CP042582_1_2038860_2039690 or NZ_CP042582_1_4930486_4931340 | -
(3S)-3-Hydroxyacyl-CoA:NAD+ oxidoreductase | NAD + (S)-3-Hydroxyacyl-CoA <-> H+ + NADH + 3-Oxoacyl-CoA | cytosol | 1.1.1.35 | NZ_CP042582_1_2038860_2039690 or NZ_CP042582_1_4930486_4931340 | -
(S)-3-Hydroxytetradecanoyl-CoA:NAD+ oxidoreductase | H+ + NADH + 3-Oxotetradecanoyl-CoA -> NAD + (S)-3-Hydroxytetradecanoyl-CoA | cytosol | 1.1.1.35 | NZ_CP042582_1_2038860_2039690 or NZ_CP042582_1_4930486_4931340 | -
rxn07680 | NAD + 3-Hydroxy-OPC8-CoA <-> H+ + NADH + 3-Oxo-OPC8-CoA | cytosol | 1.1.1.35 | NZ_CP042582_1_2038860_2039690 or NZ_CP042582_1_4930486_4931340 | -
rxn07684 | NAD + 3-Hydroxy-OPC6-CoA <-> H+ + NADH + 3-Oxo-OPC6-CoA | cytosol | 1.1.1.35 | NZ_CP042582_1_2038860_2039690 or NZ_CP042582_1_4930486_4931340 | -
rxn07688 | NAD + 3-Hydroxy-OPC4-CoA <-> H+ + NADH + 3-Oxo-OPC4-CoA | cytosol | 1.1.1.35 | NZ_CP042582_1_2038860_2039690 or NZ_CP042582_1_4930486_4931340 | -
3-hydroxy-5-methylhex-4-enoyl-CoA:NAD+ oxidoreductase | NAD + 3-Hydroxy-5-methylhex-4-enoyl-CoA <-> H+ + NADH + 5-Methyl-3-oxo-4-hexenoyl-CoA | cytosol | 1.1.1.35 | NZ_CP042582_1_2038860_2039690 or NZ_CP042582_1_4930486_4931340 | -
3-hydroxyacyl-CoA dehydrogenase (3-oxooctadecanoyl-CoA) | NAD + (S)-3-Hydroxyoctadecanoyl-CoA -> H+ + NADH + 3-Oxostearoyl-CoA | cytosol | 1.1.1.35 | NZ_CP042582_1_2038860_2039690 or NZ_CP042582_1_4930486_4931340 | -
3-Hydroxy-2-methylpropanoate:NAD+ oxidoreductase | NAD + (2R)-3-hydroxy-2-methylpropanoate <-> H+ + NADH + (2S)-2-methyl-3-oxopropanoate | cytosol | 1.1.1.35 | NZ_CP042582_1_2038860_2039690 or NZ_CP042582_1_3379405_3378527 or NZ_CP042582_1_4930486_4931340 | -

Genes: NZ_CP042582_1_2041346_2042512, NZ_CP042582_1_4502421_4503593, NZ_CP042582_1_4973079_4971922, NZ_CP042582_1_5308661_5309782, NZ_CP042582_1_709560_708397, NZ_CP042582_1_2697268_2696261, NZ_CP042582_1_4538686_4539510, NZ_CP042582_1_4682220_4681402, NZ_CP042582_1_4502391_4503671, NZ_CP042582_1_4973085_4971922, NZ_CP042582_1_2038860_2039690, NZ_CP042582_1_4930486_4931340, NZ_CP042582_1_3232088_3231441, NZ_CP042582_1_5069390_5068545, NZ_CP042582_1_3379405_3378527, NZ_CP042582_1_129529_130617, NZ_CP042582_1_2119957_2121102, NZ_CP042582_1_2266398_2267495, NZ_CP042582_1_2273796_2274941, NZ_CP042582_1_2707195_2706050, NZ_CP042582_1_290827_291939, NZ_CP042582_1_3042904_3044058, NZ_CP042582_1_3381616_3380483, NZ_CP042582_1_3826903_3828033, NZ_CP042582_1_5764172_5763045